EMBL GEMs Marinobacter zhejiangensis CGMCC 1 7061: PHAs Metabolism
Organism: Marinobacter zhejiangensis CGMCC 1 7061
24 reactions and 2 genes.
The model file names no subsystems; reactions are grouped by the subsystem or pathway that their identifiers have in BiGG, VMH, KEGG or MetaCyc, so a group may be only a fragment of its pathway.

reaction | equation | compartment | EC | gene rule | PMID
3HAACOAT100: 3 Hydroxyacyl ACPCoA Transacylase | (R)-3-Hydroxydecanoyl-[acyl-carrier protein] + CoA ⇌ Acyl carrier protein + (R)-Hydroxydecanoyl-CoA | cytosol | - | - | -
3HAACOAT120: 3 Hydroxyacyl ACPCoA Transacylase | (R)-3-Hydroxydodecanoyl-[acyl-carrier protein] + CoA ⇌ Acyl carrier protein + (R)-3-Hydroxydodecanoyl-CoA | cytosol | - | - | -
3HAACOAT140: 3 Hydroxyacyl ACPCoA Transacylase | (R)-3-Hydroxytetradecanoyl-[acyl-carrier protein] + CoA ⇌ Acyl carrier protein + (R)-3-hydroxytetradecanoyl-coa | cytosol | - | - | -
3HAACOAT60: 3 Hydroxyacyl ACPCoA Transacylase | (R)-3-Hydroxyhexanoyl-[acyl-carrier protein] + CoA ⇌ Acyl carrier protein + (R)-Hydroxyhexanoyl-CoA | cytosol | - | - | -
3HAACOAT80: 3 Hydroxyacyl ACPCoA Transacylase | (R)-3-Hydroxyoctanoyl-[acyl-carrier protein] + CoA ⇌ Acyl carrier protein + (R)-Hydroxyoctanoyl-CoA | cytosol | - | - | -
PHAPC80 | (R)-Hydroxyoctanoyl-CoA + Medium-chain length Polyhydroxyalkanoate growing. → CoA + C8:0-Medium-chain length Polyhydroxyalkanoate. | cytosol | - | WP_092021405.1 | -
DPHAPC80 | CoA + C8:0-Medium-chain length Polyhydroxyalkanoate. → (R)-Hydroxyoctanoyl-CoA + Medium-chain length Polyhydroxyalkanoate growing. | cytosol | - | - | -
RHACOAR80: 3R  3 Hydroxyacyl CoANADP oxidoreductase | 3-Oxooctanoyl-CoA + H+ + NADPH ⇌ NADP+ + (R)-Hydroxyoctanoyl-CoA | cytosol | 1.1.1.36 | WP_092021476.1 | -
PHAPC100 | (R)-Hydroxydecanoyl-CoA + Medium-chain length Polyhydroxyalkanoate growing. → CoA + C10:0-Medium-chain length Polyhydroxyalkanoate. | cytosol | - | WP_092021405.1 | -
DPHAPC100 | CoA + C10:0-Medium-chain length Polyhydroxyalkanoate. → (R)-Hydroxydecanoyl-CoA + Medium-chain length Polyhydroxyalkanoate growing. | cytosol | - | - | -
RHACOAR100: 3R  3 Hydroxyacyl CoANADP oxidoreductase | 3-Oxodecanoyl-CoA + H+ + NADPH ⇌ NADP+ + (R)-Hydroxydecanoyl-CoA | cytosol | 1.1.1.36 | WP_092021476.1 | -
PHAPC120 | (R)-3-Hydroxydodecanoyl-CoA + Medium-chain length Polyhydroxyalkanoate growing. → CoA + C12:0-Medium-chain length Polyhydroxyalkanoate. | cytosol | - | WP_092021405.1 | -
DPHAPC120 | CoA + C12:0-Medium-chain length Polyhydroxyalkanoate. → (R)-3-Hydroxydodecanoyl-CoA + Medium-chain length Polyhydroxyalkanoate growing. | cytosol | - | - | -
RHACOAR120: R  Hydroxyacyl CoANADP oxidoreductase | 3-Oxododecanoyl-CoA + H+ + NADPH ⇌ NADP+ + (R)-3-Hydroxydodecanoyl-CoA | cytosol | - | WP_092021476.1 | -
PHAPC121 | (R)-Hydroxydodecanoyl-5-en-CoA + Medium-chain length Polyhydroxyalkanoate growing. → CoA + C12:1-Medium-chain length Polyhydroxyalkanoate. | cytosol | - | WP_092021405.1 | -
DPHAPC121 | CoA + C12:1-Medium-chain length Polyhydroxyalkanoate. → (R)-Hydroxydodecanoyl-5-en-CoA + Medium-chain length Polyhydroxyalkanoate growing. | cytosol | - | - | -
PHAPC140 | (R)-3-hydroxytetradecanoyl-coa + Medium-chain length Polyhydroxyalkanoate growing. → CoA + C14:0-Medium-chain length Polyhydroxyalkanoate. | cytosol | - | WP_092021405.1 | -
DPHAPC140 | CoA + C14:0-Medium-chain length Polyhydroxyalkanoate. → (R)-3-hydroxytetradecanoyl-coa + Medium-chain length Polyhydroxyalkanoate growing. | cytosol | - | - | -
RHACOAR140: 3R  3 Hydroxyacyl CoANADP oxidoreductase | 3-Oxotetradecanoyl-CoA + H+ + NADPH ⇌ NADP+ + (R)-3-hydroxytetradecanoyl-coa | cytosol | 1.1.1.36 | WP_092021476.1 | -
PHAPC141 | (R)-3-hydroxy-cis-myristol-7-eoyl-CoA + Medium-chain length Polyhydroxyalkanoate growing. → CoA + C14:1-Medium-chain length Polyhydroxyalkanoate. | cytosol | - | WP_092021405.1 | -
DPHAPC141 | CoA + C14:1-Medium-chain length Polyhydroxyalkanoate. → (R)-3-hydroxy-cis-myristol-7-eoyl-CoA + Medium-chain length Polyhydroxyalkanoate growing. | cytosol | - | - | -
PHAPC60 | (R)-Hydroxyhexanoyl-CoA + Medium-chain length Polyhydroxyalkanoate growing. → CoA + C6:0-Medium-chain length Polyhydroxyalkanoate | cytosol | - | WP_092021405.1 | -
DPHAPC60 | CoA + C6:0-Medium-chain length Polyhydroxyalkanoate → (R)-Hydroxyhexanoyl-CoA + Medium-chain length Polyhydroxyalkanoate growing. | cytosol | - | - | -
RHACOAR60: 3R  3 Hydroxyacyl CoANADP oxidoreductase | 3-Oxohexanoyl-CoA + H+ + NADPH ⇌ NADP+ + (R)-Hydroxyhexanoyl-CoA | cytosol | 1.1.1.36 | WP_092021476.1 | -